Thymidylate biosynthesis in Mycoavidus cysteinexigens B1EB

Genome GCF_003966915.1 (Betaproteobacteria); 5 of 7 orthologous groups present.

- NrdD, Anaerobic ribonucleoside-triphosphate reductase (COG1328; EC 1.1.98.6): MCB1EB_RS09765 (WP_081953558.1, 970 aa)
  a ribonucleoside 5'-triphosphate + formate + H(+) = a 2'-deoxyribonucleoside 5'-triphosphate + CO2 + H2O
- Dcd, dCTP deaminase (COG0717; EC 3.5.4.13): MCB1EB_RS05810 (WP_026920555.1, 189 aa)
  dCTP + H2O + H(+) = dUTP + NH4(+)
- Dut, dUTP pyrophosphatase (dUTPase) (COG0756; EC 3.6.1.23): MCB1EB_RS10405 (WP_026921477.1, 148 aa)
  dUTP + H2O = dUMP + diphosphate + H(+)
- ThyA, Thymidylate synthase (COG0207; EC 2.1.1.45): MCB1EB_RS04360 (WP_026920790.1, 277 aa)
  dUMP + (6R)-5,10-methylene-5,6,7,8-tetrahydrofolate = 7,8-dihydrofolate + dTMP
- Tmk, Thymidylate kinase (COG0125; EC 2.7.4.9): MCB1EB_RS05205 (WP_045362412.1, 207 aa)
  dTMP + ATP = dTDP + ADP
Not found in this genome: Dut2 (COG4508), ThyX (COG1351)
